(S)-3-hydroxy-3-methylglutaryl-CoA degradation in Comamonas terrigena

Class: Metabolic intermediate metabolism. Proteins placed by automatic annotation (unreviewed entries).

Sub-pathway: acetoacetate from (S)-3-hydroxy-3-methylglutaryl-CoA
Step 1 of 1: hydroxymethylglutaryl-CoA lyase (EC 4.1.3.4). Genes: CRM82_05360 (A0A2A7US07)
  (3S)-3-hydroxy-3-methylglutaryl-CoA = acetoacetate + acetyl-CoA [RHEA:24404]
